L-lysine degradation via saccharopine pathway in Affinibrenneria salicis

Class: Amino-acid degradation. Proteins placed by automatic annotation (unreviewed entries).

Sub-pathway: glutaryl-CoA from L-lysine
Step 6 of 6: dihydrolipoyllysine-residue succinyltransferase (EC 2.3.1.61). Genes: odhB (FJU30_11445, A0A5J5G0Q6)
  N(6)-[(R)-dihydrolipoyl]-L-lysyl-[protein] + succinyl-CoA = N(6)-[(R)-S(8)-succinyldihydrolipoyl]-L-lysyl-[protein] + CoA [RHEA:15213]
